Lipid IV(A) biosynthesis in Rhizobacter gummiphilus

Class: Glycolipid biosynthesis. Proteins placed by automatic annotation (unreviewed entries).

Sub-pathway: lipid IV(A) from (3R)-3-hydroxytetradecanoyl-[acyl-carrier-protein] and UDP-N-acetyl-alpha-D-glucosamine
Step 1 of 6: acyl-[acyl-carrier-protein]--UDP-N-acetylglucosamine O-acyltransferase (EC 2.3.1.129). Genes: lpxA (A4W93_13035, A0A1W6L967)
  a (3R)-hydroxyacyl-[ACP] + UDP-N-acetyl-alpha-D-glucosamine = a UDP-3-O-[(3R)-3-hydroxyacyl]-N-acetyl-alpha-D-glucosamine + holo-[ACP] [RHEA:67812]
Step 2 of 6: UDP-3-O-acyl-N-acetylglucosamine deacetylase (EC 3.5.1.108). Genes: lpxC (A4W93_06240, A0A1W6LHU2)
  a UDP-3-O-[(3R)-3-hydroxyacyl]-N-acetyl-alpha-D-glucosamine + H2O = a UDP-3-O-[(3R)-3-hydroxyacyl]-alpha-D-glucosamine + acetate [RHEA:67816]
Step 4 of 6: UDP-2,3-diacylglucosamine diphosphatase (EC 3.6.1.54). Genes: lpxH (A4W93_14245, A0A1W6LI34)
  UDP-2-N,3-O-bis[(3R)-3-hydroxytetradecanoyl]-alpha-D-glucosamine + H2O = 2-N,3-O-bis[(3R)-3-hydroxytetradecanoyl]-alpha-D-glucosaminyl 1-phosphate + UMP + 2 H(+) [RHEA:25213]
Step 6 of 6: tetraacyldisaccharide 4'-kinase (EC 2.7.1.130). Genes: lpxK (A4W93_14110, A0A1W6L9G1)
  a lipid A disaccharide + ATP = a lipid IVA + ADP + H(+) [RHEA:67840]
